cholesterol biosynthesis (algae, late side-chain reductase) in Desmarestia herbacea
Subsystem of 16bestgem Desmarestia herbacea MALE, a genome-scale metabolic model of Desmarestia herbacea. It holds 5 reactions and 8 genes.

1. cycloeucalenol lyase (cyclopropane-decyclizing) (RXN-11876)
   31-norcycloartenol -> 4α,14α-dimethyl-5α-cholesta-8,24-dien-3β-ol  (cytosol)
   Genes: D_herbacea_M_contig223_5997_1

2. sterol,NADPH:oxygen oxidoreductase (14-methyl cleaving) (RXN-11881)
   3 dioxygen + 3 a reduced [NADPH-hemoprotein reductase] + 4α,14α-dimethyl-5α-cholesta-8,24-dien-3β-ol -> 4 H2O + 3 an oxidized [NADPH-hemoprotein reductase] + H+ + 4α-methyl-5α-cholesta-8,14,24-trien-3β-ol + formate  (cytosol)
   Genes: D_herbacea_M_contig125_1734_1

3. sterol,NADPH:oxygen oxidoreductase (14-methyl cleaving) (RXN-11878)
   4α-methyl-5α-cholesta-8,14,24-trien-3β-ol + NADPH + H+ -> 4α-methyl-zymosterol + NADP+  (cytosol)
   Genes: (D_herbacea_M_contig571_12932_1) or (D_herbacea_M_contig556_12701_1)

4. RXN-11887
   5α-cholesta-7,24-dien-3β-ol + 2 a ferrocytochrome b5 + dioxygen + 2 H+ -> 7-dehydrodesmosterol + 2 a ferricytochrome b5 + 2 H2O  (cytosol)
   Genes: (D_herbacea_M_contig204_5329_1) or (D_herbacea_M_contig2_4991_1)

5. RXN66-27
   7-dehydrodesmosterol + NADPH + H+ -> desmosterol + NADP+  (cytosol)
   Genes: (D_herbacea_M_contig255_6833_1) or (D_herbacea_M_contig21_5523_1)